Phenylalanine biosynthesis I

Organism: Aegilops tauschii
Source: Plant Reactome R-ATA-1119389; GO: obsolete L-phenylalanine biosynthetic process from chorismate via phenylpyruvate (GO:0033585)

Inferred computationally, by protein orthology, from the curated rice pathway; names of forms and residue numbers follow that pathway's proteins.

Parent pathway: Amino acid biosynthesis

Steps in order:

Reaction 1: chorismate mutase
Reaction: CRSM [plastid stroma] => prephenate [cytosol]
Catalyst: chorismate mutase [cytosol], chorismate mutase activity (EC 5.4.99.5)
Where:
  CRSM = chorismic acid
  prephenate = prephenic acid
  chorismate mutase = any of LOC109745855, LOC109757561, AET7Gv20622000
Followed by: step 2

Reaction 2: prephenate dehydratase
Reaction: prephenate => phenylpyruvate + H2O + CO2
Compartment: cytosol
Catalyst: prephenate dehydratase, prephenate dehydratase activity (EC 4.2.1.51)
Where:
  phenylpyruvate = keto-phenylpyruvic acid
  prephenate dehydratase = any of AET1Gv20482000, AET2Gv20152300, LOC109757942
Followed by: step 3

Reaction 3: aromatic amino acid transferase
Reaction: phenylpyruvate + L-Glu => L-Phe + 2OG
Compartment: cytosol
Catalyst: aminotransferase / tyrosine aminotransferase, aromatic-amino-acid:2-oxoglutarate transaminase activity (EC 2.6.1.57)
Where:
  L-Glu = L-glutamate(1-)
  L-Phe = L-phenylalanine zwitterion
  2OG = 2-oxoglutarate(2-)
  aminotransferase / tyrosine aminotransferase = any of Homologues of aminotransferase / tyrosine transaminase, LOC109749918, AET1Gv20178900, LOC109746718, LOC109779912
  Homologues of aminotransferase / tyrosine transaminase = any of AET3Gv20765300, LOC109785695
Leads on, in another pathway, to: Conversion of cytosolic phenylpyruvate into phenylacetaldehyde (in Phenylalanine degradation III); Phenylalanine ammonia-lyase (in Phenylpropanoid biosynthesis, initial reactions)

Members (12): AET1Gv20178900, AET1Gv20482000, AET2Gv20152300, AET3Gv20765300, AET7Gv20622000, LOC109745855, LOC109746718, LOC109749918, LOC109757561, LOC109757942, LOC109779912, LOC109785695